Organism: Roseivivax sediminis. Proteins placed by automatic annotation (unreviewed entries).

Sub-pathway: S-adenosyl-L-methionine from L-methionine
Step 1 of 1: methionine adenosyltransferase (EC 2.5.1.6). Genes: metK (SAMN04515678_101575, A0A1I1TBW9)
  L-methionine + ATP + H2O = S-adenosyl-L-methionine + phosphate + diphosphate [RHEA:21080]

Pathway: S-adenosyl-L-methionine biosynthesis (amino-acid biosynthesis) in Roseivivax sediminis.
